L-lysine biosynthesis via DAP pathway in Acetanaerobacterium elongatum

Class: Amino-acid biosynthesis. Proteins placed by automatic annotation (unreviewed entries).

Sub-pathway: (S)-tetrahydrodipicolinate from L-aspartate
Step 1 of 4: aspartate kinase (EC 2.7.2.4). Genes: SAMN05192585_1482 (A0A1H0G6L2)
  L-aspartate + ATP = 4-phospho-L-aspartate + ADP [RHEA:23776]
Step 3 of 4: 4-hydroxy-tetrahydrodipicolinate synthase (EC 4.3.3.7). Genes: dapA (SAMN05192585_11933, A0A1H0BD52)
  L-aspartate 4-semialdehyde + pyruvate = (2S,4S)-4-hydroxy-2,3,4,5-tetrahydrodipicolinate + H2O + H(+) [RHEA:34171]
Step 4 of 4: 4-hydroxy-tetrahydrodipicolinate reductase (EC 1.17.1.8). Genes: dapB (SAMN05192585_11934, A0A1H0BDU4)
  (S)-2,3,4,5-tetrahydrodipicolinate + NAD(+) + H2O = (2S,4S)-4-hydroxy-2,3,4,5-tetrahydrodipicolinate + NADH + H(+) [RHEA:35323]
  (S)-2,3,4,5-tetrahydrodipicolinate + NADP(+) + H2O = (2S,4S)-4-hydroxy-2,3,4,5-tetrahydrodipicolinate + NADPH + H(+) [RHEA:35331]

Sub-pathway: LL-2,6-diaminopimelate from (S)-tetrahydrodipicolinate (aminotransferase route)
Step 1 of 1: LL-diaminopimelate aminotransferase (EC 2.6.1.83). Genes: dapL (SAMN05192585_10726, A0A1G9WX87)
  (2S,6S)-2,6-diaminopimelate + 2-oxoglutarate = (S)-2,3,4,5-tetrahydrodipicolinate + L-glutamate + H2O + H(+) [RHEA:23988]

Sub-pathway: DL-2,6-diaminopimelate from LL-2,6-diaminopimelate
Step 1 of 1: diaminopimelate epimerase (EC 5.1.1.7). Genes: dapF (SAMN05192585_10727, A0A1G9WXC5)
  (2S,6S)-2,6-diaminopimelate = meso-2,6-diaminopimelate [RHEA:15393]
